Organism: Medicago truncatula
Source: MapMan bin assignment (PLAZA 5.0)

Component BRF1 (2):
Medtr6g027510, Medtr7g086730

Component BDP1 (3):
Medtr4g067250, Medtr8g091830, Medtr8g091850

MapMan bin: RNA biosynthesis > RNA polymerase III-dependent transcription > TFIIIb transcription factor complex
Identifier: 15.4.3
Parent bin: RNA biosynthesis > RNA polymerase III-dependent transcription
Child terms with annotated genes: RNA biosynthesis > RNA polymerase III-dependent transcription > TFIIIb transcription factor complex > component BRF1 (2); RNA biosynthesis > RNA polymerase III-dependent transcription > TFIIIb transcription factor complex > component BDP1 (3)
